DTMP biosynthesis via salvage pathway in Pararhizobium mangrovi

Class: Pyrimidine metabolism. Proteins placed by automatic annotation (unreviewed entries).

Sub-pathway: dTMP from thymine
Step 1 of 2: thymidine phosphorylase (EC 2.4.2.4); pyrimidine-nucleoside phosphorylase (EC 2.4.2.2). Genes: deoA (FJU11_00065, A0A506UDZ4)
  thymidine + phosphate = 2-deoxy-alpha-D-ribose 1-phosphate + thymine [RHEA:16037]
